Tricarboxylic acid cycle in Pseudidiomarina atlantica

Class: Carbohydrate metabolism. Proteins placed by automatic annotation (unreviewed entries).

Sub-pathway: isocitrate from oxaloacetate
Step 1 of 2: citrate synthase (unknown stereospecificity) (EC 2.3.3.16); citrate (Si)-synthase (EC 2.3.3.1). Genes: gltA (IDAT_02665, A0A094IS90)
  oxaloacetate + acetyl-CoA + H2O = citrate + CoA + H(+) [RHEA:16845]
Step 1 of 2: citrate synthase (unknown stereospecificity) (EC 2.3.3.16); citrate (Si)-synthase (EC 2.3.3.1); 2-methylcitrate synthase (EC 2.3.3.5). Genes: IDAT_02330 (A0A094IVU4)
  oxaloacetate + acetyl-CoA + H2O = citrate + CoA + H(+) [RHEA:16845]
  propanoyl-CoA + oxaloacetate + H2O = (2S,3S)-2-methylcitrate + CoA + H(+) [RHEA:23780]
Step 2 of 2: aconitate hydratase (EC 4.2.1.3). Genes: IDAT_02810 (A0A094L5N2)
  citrate = D-threo-isocitrate [RHEA:10336]
Step 2 of 2: aconitate hydratase (EC 4.2.1.3); 2-methylisocitrate dehydratase (EC 4.2.1.99). Genes: IDAT_05220 (A0A094IT90)
  citrate = D-threo-isocitrate [RHEA:10336]
  (2S,3R)-3-hydroxybutane-1,2,3-tricarboxylate = 2-methyl-cis-aconitate + H2O [RHEA:17941]

Sub-pathway: succinate from succinyl-CoA (ligase route)
Step 1 of 1: succinate--CoA ligase (ADP-forming) (EC 6.2.1.5); succinate--CoA ligase (GDP-forming) (EC 6.2.1.4). Genes: sucC (IDAT_02625, A0A094IQM6), sucD (IDAT_02620, A0A094IVX6)
  succinate + ATP + CoA = succinyl-CoA + ADP + phosphate [RHEA:17661]
  GTP + succinate + CoA = succinyl-CoA + GDP + phosphate [RHEA:22120]

Sub-pathway: fumarate from succinate (eukaryal route)
Step 1 of 1: succinate dehydrogenase (EC 1.3.5.1). Genes: sdhA (IDAT_02650, A0A094IVX9)
  a quinone + succinate = fumarate + a quinol [RHEA:40523]

Not placed at a step:
Other members. Genes: sdhD (IDAT_02655, A0A094IQN0)
